L-tryptophan biosynthesis in Akanthomyces lecanii

Class: Amino-acid biosynthesis. Proteins placed by automatic annotation (unreviewed entries).

Sub-pathway: L-tryptophan from chorismate
Step 4 of 5: indole-3-glycerol-phosphate synthase (EC 4.1.1.48); phosphoribosylanthranilate isomerase (EC 5.3.1.24); anthranilate synthase (EC 4.1.3.27). Genes: LLEC1_03338 (A0A179IAD2)
  1-(2-carboxyphenylamino)-1-deoxy-D-ribulose 5-phosphate + H(+) = (1S,2R)-1-C-(indol-3-yl)glycerol 3-phosphate + CO2 + H2O [RHEA:23476]
  N-(5-phospho-beta-D-ribosyl)anthranilate = 1-(2-carboxyphenylamino)-1-deoxy-D-ribulose 5-phosphate [RHEA:21540]
  chorismate + L-glutamine = anthranilate + pyruvate + L-glutamate + H(+) [RHEA:21732]
Step 5 of 5: tryptophan synthase (EC 4.2.1.20). Genes: LLEC1_00021 (A0A179I6E8)
  (1S,2R)-1-C-(indol-3-yl)glycerol 3-phosphate + L-serine = D-glyceraldehyde 3-phosphate + L-tryptophan + H2O [RHEA:10532]
